Oxidoreductases: acting on the CH-NH group of donors (EC 1.5) in the metabolic network seed_Seed177416_3 of Francisella tularensis subsp. tularensis (strain SCHU S4 / Schu 4)

- L-Proline:NADP+ 5-oxidoreductase (rxn00931): L-proline + NADP(+) <=> (S)-1-pyrroline-5-carboxylate + NADPH + 2 H(+) [cytoplasm]. Genes: peg.1100. EC 1.5.1.2
- L-Proline:NAD+ 5-oxidoreductase (rxn00929): L-proline + NAD(+) <=> NADH + (S)-1-pyrroline-5-carboxylate + 2 H(+) [cytoplasm]. Genes: peg.1100. EC 1.5.1.2
- 5-methyltetrahydrofolate:NAD+ oxidoreductase (rxn04954): NADH + (6R)-5,10-methylene-5,6,7,8-tetrahydrofolate + H(+) <=> (6S)-5-methyl-5,6,7,8-tetrahydrofolate + NAD(+) [cytoplasm]. EC 1.5.1.54
- trans-4-Hydroxy-L-proline:(acceptor) oxidoreductase (rxn02359): FADH2 + 3 H(+) + (3R,5S)-1-pyrroline-3-hydroxy-5-carboxylate <=> FAD + trans-4-hydroxy-L-proline [cytoplasm]. Genes: peg.1249. EC 1.5.-.-
- 5,6,7,8-tetrahydrobiopterin:NAD+ oxidoreductase (rxn01313): NADH + H(+) + (6R)-L-erythro-6,7-dihydrobiopterin <=> (6R)-L-erythro-5,6,7,8-tetrahydrobiopterin + NAD(+) [cytoplasm]. Genes: peg.739. EC 1.5.1.34
- 5,6,7,8-tetrahydrobiopterin:NADP+ oxidoreductase (rxn01314): (6R)-L-erythro-5,6,7,8-tetrahydrobiopterin + NADP(+) <=> NADPH + H(+) + (6R)-L-erythro-6,7-dihydrobiopterin [cytoplasm]. Genes: peg.739. EC 1.5.1.34
- 5,10-methylenetetrahydrofolate:NADP+ oxidoreductase (rxn00907): (6R)-5,10-methylene-5,6,7,8-tetrahydrofolate + NADP(+) <=> (6R)-5,10-methenyltetrahydrofolate + NADPH [cytoplasm]. Genes: peg.282. EC 1.5.1.5
- 5,6,7,8-tetrahydrofolate:NADP+ oxidoreductase (rxn00686): (6S)-5,6,7,8-tetrahydrofolate + NADP(+) <=> NADPH + H(+) + 7,8-dihydrofolate [cytoplasm]. Genes: peg.747. EC 1.5.1.3
- Proline dehydrogenase (rxn09188): FADH2 + (S)-1-pyrroline-5-carboxylate + 3 H(+) <=> L-proline + FAD [cytoplasm]. Genes: peg.1249. EC 1.5.-.-, 1.5.8, 1.5.99.8
- dihydrofolate:NADP+ oxidoreductase (rxn01602): NADP(+) + 7,8-dihydrofolate <=> NADPH + H(+) + folate [cytoplasm]. Genes: peg.747. EC 1.5.1.3
